Biotin biosynthesis in Alloalcanivorax dieselolei B5

Genome GCF_000300005.1 (Gammaproteobacteria); 7 of 8 orthologous groups present.

- UbiE, Ubiquinone/menaquinone biosynthesis C-methylase UbiE/MenG (COG2226): B5T_RS01100 (WP_229682969.1, 209 aa), B5T_RS01260 (WP_051015428.1, 332 aa), B5T_RS01705 (WP_014992718.1, 151 aa), B5T_RS03120 (WP_014993002.1, 252 aa), B5T_RS03945 (WP_014993168.1, 347 aa), B5T_RS06505 (WP_041717371.1, 208 aa), B5T_RS08625 (WP_014994109.1, 638 aa), B5T_RS08745 (WP_041716954.1, 243 aa), B5T_RS11680 (WP_014994713.1, 260 aa), B5T_RS11960 (WP_014994766.1, 278 aa), B5T_RS12400 (WP_051015479.1, 720 aa), B5T_RS14450 (WP_014995260.1, 224 aa), B5T_RS14785 (WP_014995328.1, 247 aa), B5T_RS19635 (WP_014996267.1, 278 aa), B5T_RS23540 (WP_202803021.1, 133 aa), B5T_RS23545 (WP_014996461.1, 95 aa)
- CypX, Cytochrome P450 (COG2124; EC 1.14.14.46): B5T_RS10195 (WP_026949630.1, 470 aa), B5T_RS11585 (WP_014994694.1, 448 aa), B5T_RS12395 (WP_041717003.1, 396 aa)
- BioF, 7-keto-8-aminopelargonate synthetase (COG0156; EC 2.3.1.47): B5T_RS19645 (WP_014996269.1, 391 aa)
- BioA, Adenosylmethionine-8-amino-7-oxononanoate aminotransferase (COG0161; EC 2.6.1.62): B5T_RS02375 (WP_014992853.1, 426 aa)
- BioD, Dethiobiotin synthetase (COG0132; EC 6.3.3.3): B5T_RS19630 (WP_014996266.1, 210 aa)
- BioB, Biotin synthase (COG0502; EC 2.8.1.6): B5T_RS19650 (WP_014996270.1, 389 aa)
- BirA2, Biotin-protein ligase (COG0340; EC 6.3.4.15): B5T_RS18880 (WP_014996128.1, 322 aa)
Not found in this genome: BioW (COG1424)
